# Valine, leucine and isoleucine biosynthesis - Parasaccharibacter sp. TMW 2.1888
KEGG pathway parz00290
Organism: Parasaccharibacter sp. TMW 2.1888 (Prokaryotes > Bacteria > Alphaproteobacteria > Parasaccharibacter)
Projected from a reference pathway through KEGG orthologs, so not all of it need apply to this organism.
Class: Metabolism > Amino acid metabolism

Leucine biosynthesis, 2-oxoisovalerate => 2-oxoisocaproate (module M00432, complete in this genome)
1. 3-Methyl-2-oxobutanoic acid + Acetyl-CoA => alpha-Isopropylmalate. alpha-Isopropylmalate + CoA <=> Acetyl-CoA + 3-Methyl-2-oxobutanoic acid + H2O (R01213, EC 2.3.3.13). Catalysed by 2-isopropylmalate synthase: DTQ13_07115.
2. alpha-Isopropylmalate <=> (2R,3S)-3-Isopropylmalate. alpha-Isopropylmalate <=> 2-Isopropylmaleate + H2O (R03968, EC 4.2.1.33). Catalysed by 3-isopropylmalate/(R)-2-methylmalate dehydratase large subunit: leuC (DTQ13_01255); 3-isopropylmalate/(R)-2-methylmalate dehydratase small subunit: leuD (DTQ13_01250). Then: (2R,3S)-3-Isopropylmalate <=> 2-Isopropylmaleate + H2O (R04001, EC 4.2.1.33). Catalysed by 3-isopropylmalate/(R)-2-methylmalate dehydratase large subunit: leuC; 3-isopropylmalate/(R)-2-methylmalate dehydratase small subunit: leuD.
3. (2R,3S)-3-Isopropylmalate => 4-Methyl-2-oxopentanoate. (2R,3S)-3-Isopropylmalate + NAD+ <=> (2S)-2-Isopropyl-3-oxosuccinate + NADH + H+ (R04426, EC 1.1.1.85). Catalysed by 3-isopropylmalate dehydrogenase: leuB (DTQ13_01245). Then: 4-Methyl-2-oxopentanoate + CO2 <=> (2S)-2-Isopropyl-3-oxosuccinate (R01652). Non-enzymatic.

Valine/isoleucine biosynthesis, pyruvate => valine / 2-oxobutanoate => isoleucine (module M00019, partly present)
1. Pyruvate => (S)-2-Acetolactate. (S)-2-Acetolactate + CO2 <=> 2 Pyruvate (R00226, EC 2.2.1.6). Catalysed by acetolactate synthase I/II/III large subunit: DTQ13_00970, ilvB (DTQ13_04375).
2. (S)-2-Acetolactate <=> 3-Hydroxy-3-methyl-2-oxobutanoic acid (R05071, EC 1.1.1.86). Catalysed by ketol-acid reductoisomerase: DTQ13_04380.
3. 3-Hydroxy-3-methyl-2-oxobutanoic acid <=> (R)-2,3-Dihydroxy-3-methylbutanoate. (R)-2,3-Dihydroxy-3-methylbutanoate + NADP+ <=> 3-Hydroxy-3-methyl-2-oxobutanoic acid + NADPH + H+ (R04440, EC 1.1.1.86). Catalysed by ketol-acid reductoisomerase: DTQ13_04380.
* Alternative to steps 2-3: (S)-2-Acetolactate => (R)-2,3-Dihydroxy-3-methylbutanoate. (R)-2,3-Dihydroxy-3-methylbutanoate + NADP+ <=> (S)-2-Acetolactate + NADPH + H+ (R04439, EC 1.1.1.86). Catalysed by ketol-acid reductoisomerase: DTQ13_04380.
4. (R)-2,3-Dihydroxy-3-methylbutanoate => 3-Methyl-2-oxobutanoic acid. (R)-2,3-Dihydroxy-3-methylbutanoate <=> 3-Methyl-2-oxobutanoic acid + H2O (R04441, EC 4.2.1.9). Catalysed by dihydroxy-acid dehydratase: DTQ13_09130.
5. 3-Methyl-2-oxobutanoic acid => L-Valine. L-Valine + 2-Oxoglutarate <=> 3-Methyl-2-oxobutanoic acid + L-Glutamate (R01214, EC 2.6.1.42). Catalysed by branched-chain amino acid aminotransferase: DTQ13_02980.
6. New starting compound: 2-Oxobutanoate => (S)-2-Aceto-2-hydroxybutanoate. Pyruvate + 2-Oxobutanoate <=> (S)-2-Aceto-2-hydroxybutanoate + CO2 (R08648, EC 2.2.1.6). Catalysed by acetolactate synthase I/II/III large subunit: DTQ13_00970, ilvB.
7. (S)-2-Aceto-2-hydroxybutanoate <=> (R)-3-Hydroxy-3-methyl-2-oxopentanoate (R05069, EC 1.1.1.86). Catalysed by ketol-acid reductoisomerase: DTQ13_04380.
8. (R)-3-Hydroxy-3-methyl-2-oxopentanoate <=> (R)-2,3-Dihydroxy-3-methylpentanoate. (R)-2,3-Dihydroxy-3-methylpentanoate + NADP+ <=> (R)-3-Hydroxy-3-methyl-2-oxopentanoate + NADPH + H+ (R05068, EC 1.1.1.86). Catalysed by ketol-acid reductoisomerase: DTQ13_04380.
9. (R)-2,3-Dihydroxy-3-methylpentanoate => (S)-3-Methyl-2-oxopentanoic acid. (R)-2,3-Dihydroxy-3-methylpentanoate <=> (S)-3-Methyl-2-oxopentanoic acid + H2O (R05070, EC 4.2.1.9). Catalysed by dihydroxy-acid dehydratase: DTQ13_09130.
10. (S)-3-Methyl-2-oxopentanoic acid => L-Isoleucine. L-Isoleucine + 2-Oxoglutarate <=> (S)-3-Methyl-2-oxopentanoic acid + L-Glutamate (R02199, EC 2.6.1.42). Catalysed by branched-chain amino acid aminotransferase: DTQ13_02980.

Isoleucine biosynthesis, pyruvate => 2-oxobutanoate (module M00535, partly present)
1. Pyruvate => (R)-2-Methylmalate. Reaction R07399. No gene is listed for this step.
2. (R)-2-Methylmalate => 2-Methylmaleate. (R)-2-Methylmalate <=> 2-Methylmaleate + H2O (R03896, EC 4.2.1.35). Catalysed by 3-isopropylmalate/(R)-2-methylmalate dehydratase large subunit: leuC; 3-isopropylmalate/(R)-2-methylmalate dehydratase small subunit: leuD.
3. 2-Methylmaleate => D-erythro-3-Methylmalate. 2-Methylmaleate + H2O <=> D-erythro-3-Methylmalate (R03898, EC 4.2.1.35). Catalysed by 3-isopropylmalate/(R)-2-methylmalate dehydratase large subunit: leuC; 3-isopropylmalate/(R)-2-methylmalate dehydratase small subunit: leuD.
4. D-erythro-3-Methylmalate => 2-Oxobutanoate. 2-Oxobutanoate + CO2 + NADH + H+ <=> D-erythro-3-Methylmalate + NAD+ (R00994, EC 1.1.1.85). Catalysed by 3-isopropylmalate dehydrogenase: leuB.

Further reactions
* L-Threonine => 2-Oxobutanoate. L-Threonine <=> 2-Oxobutanoate + Ammonia (R00996, EC 4.3.1.19). Catalysed by threonine dehydratase: DTQ13_01795.
* L-Leucine <=> 4-Methyl-2-oxopentanoate. L-Leucine + 2-Oxoglutarate <=> 4-Methyl-2-oxopentanoate + L-Glutamate (R01090, EC 2.6.1.42). Catalysed by branched-chain amino acid aminotransferase: DTQ13_02980.

Modules complete in this genome
* Leucine biosynthesis, 2-oxoisovalerate => 2-oxoisocaproate (M00432)
